Photosystem II in Anthocerotibacter panamensis C109

Genome GCF_018389385.1 (Cyanobacteriota); 16 of 26 orthologous groups present.

- PsbA, Photosystem II reaction center D1, PsbA (COG5716): IL331_RS10675 (WP_218079379.1, 353 aa), IL331_RS14745 (WP_218080138.1, 353 aa), IL331_RS16205 (WP_218080404.1, 352 aa)
- PsbB, Photosystem II reaction center chlorophyll a-binding protein CP47, PsbB (COG5717): IL331_RS01975 (WP_218081465.1, 543 aa)
- PsbC, Photosystem II reaction center chlorophyll a-binding protein CP43, PsbC (COG5718): IL331_RS16210 (WP_218083095.1, 480 aa)
- PsbE, Photosystem II cytochrome b559 alpha subunit, PsbE (COG5720): IL331_RS01755 (WP_218081429.1, 85 aa)
- PsbF, Photosystem II cytochrome b559 beta chain, PsbF (COG5721): IL331_RS01760 (WP_218081430.1, 50 aa)
- PsbH, Photosystem II reaction center 10 kDa phosphoprotein, PsbH (COG5722): IL331_RS01540 (WP_218081388.1, 63 aa)
- PsbI, Photosystem II reaction center protein I, PsbI, oxygen-evolving center (COG5723): IL331_RS13635 (WP_218079929.1, 37 aa)
- PsbJ, Photosystem II reaction center protein J, PsbJ (COG5724): IL331_RS01770 (WP_218081432.1, 37 aa)
- PsbK, Photosystem II reaction center protein K, PsbK (COG5725): IL331_RS02835 (WP_218081622.1, 46 aa)
- PsbN, Photosystem II reaction center protein N, PsbN (COG5728): IL331_RS01535 (WP_218081387.1, 43 aa)
- PsbO, Photosystem II reaction center Mn-stabilizing protein, PsbO (COG5729): IL331_RS11120 (WP_218079464.1, 255 aa)
- PsbP, Photosystem II reaction center protein P, PsbP (COG5730): IL331_RS08580 (WP_245395660.1, 191 aa)
- PsbT, Photosystem II reaction center protein T, PsbT/Ycf8 (COG5731): IL331_RS01980 (WP_218082960.1, 35 aa)
- PsbW, Photosystem II reaction center protein W, PsbW/Psb28/Ycf79 (COG5732): IL331_RS09315 (WP_218082832.1, 109 aa), IL331_RS17785 (WP_218080701.1, 118 aa)
- PsbV, Photosystem II cytochrome c550, PsbV (COG5738): IL331_RS02200 (WP_218081504.1, 163 aa), IL331_RS02205 (WP_245395648.1, 159 aa)
- THF1, Photosystem II biogenesis protein Psb29 (thylakoid formation protein THF1) (COG5740): IL331_RS00535 (WP_218081207.1, 224 aa)
Not found in this genome: PsbD (COG5719), PsbL (COG5726), PsbM (COG5727), PsbX (COG5733), PsbY (COG5734), PsbZ (COG5735), Psb27 (COG5736), PsbU (COG5737), PsbQ (COG5739), Ycf12 (COG5741)
